Fatty acid activation in Thermogemmatispora onikobensis NBRC 111776
Subsystem of EMBL GEMs Thermogemmatispora onikobensis NBRC 111776, a genome-scale metabolic model of Thermogemmatispora onikobensis NBRC 111776. It holds 3 reactions and 3 genes.
The model file names no subsystems; reactions are grouped by the subsystem or pathway that their identifiers have in BiGG, VMH, KEGG or MetaCyc, so a group may be only a fragment of its pathway.

1. Fatty acid  CoA ligase  hexadecanoate, EC 6.2.1.3
   ATP + CoA + Hexadecanoate (n-C16:0) -> AMP + Palmitoyl-CoA (n-C16:0CoA) + Diphosphate  (cytosol)
   Genes: WP_069805337.1 or WP_084658274.1 or WP_084659181.1

2. Fatty acid  CoA ligase  hexadecenoate
   ATP + CoA + Hexadecenoate (n-C16:1) -> AMP + Hexadecenoyl-CoA (n-C16:1CoA) + Diphosphate  (cytosol)
   Genes: WP_069805337.1 or WP_084658274.1 or WP_084659181.1

3. Fatty acid  CoA ligase  octadecenoate
   ATP + CoA + Octadecenoate (n-C18:1) -> AMP + Octadecenoyl-CoA (n-C18:1CoA) + Diphosphate  (cytosol)
   Genes: WP_069805337.1 or WP_084658274.1 or WP_084659181.1